Pathway: Viral life cycle - HIV-1 - Chanodichthys erythropterus (predatory carp)
KEGG pathway cery03250
Organism: Chanodichthys erythropterus (predatory carp) (Eukaryotes > Animals > Fishes > Cypriniformes)
Derived from the reference map by orthology, which does not show that the pathway is active here.
Class: Genetic Information Processing > Information processing in viruses

Interactions and regulation (reference wiring, genes placed by orthology):
hgs binds tsg101a/tsg101b.
ppiaa/ppiab/137029412 [PPIA] binds tnpo3.
tnpo3 binds cpsf6.
cpsf6 binds tnpo3.
tnpo3 binds ppiaa/ppiab/137029412 [PPIA].
ran binds xpo1b/xpo1a.
aff4 binds cdk9, ccnt1/ccnt2b/ccnt2a, ell2/ell/137023410 [ELL] and mllt1b/mllt1a/mllt3.
cdk9 phosphorylates nelfa/nelfb/nelfcd and supt4h1/supt5h.

Genes:
furinb (137015429): furin [K01349; EC 3.4.21.75]
furina (137030817): furin [K01349; EC 3.4.21.75]
cdk9 (137012509): cyclin-dependent kinase 9 [K02211; EC 2.7.11.22, 2.7.11.23]
ppiaa (137027295): peptidyl-prolyl cis-trans isomerase A [K03767; EC 5.2.1.8]
ppiab (137028535): peptidylprolyl isomerase Ab (cyclophilin A) [K03767; EC 5.2.1.8]
137029412: peptidyl-prolyl cis-trans isomerase-like [K03767; EC 5.2.1.8]
137024719: C-C chemokine receptor type 2-like [K04180]
137030563: C-C chemokine receptor type 2-like [K04180]
cxcr4a (137010948): C-X-C chemokine receptor type 4a [K04189]
cxcr4b (137035506): C-X-C chemokine receptor type 4b [K04189]
ep300a (137008167): histone acetyltransferase p300 isoform X1 [K04498; EC 2.3.1.48]
137017252: CREB-binding protein-like isoform X1 [K04498; EC 2.3.1.48]
ep300b (137017372): histone acetyltransferase p300 isoform X1 [K04498; EC 2.3.1.48]
crebbpa (137027824): CREB-binding protein isoform X1 [K04498; EC 2.3.1.48]
kat2b (137002247): histone acetyltransferase [K06062; EC 2.3.1.48]
kat2a (137011072): histone acetyltransferase [K06062; EC 2.3.1.48]
137032024: T-cell surface glycoprotein CD4 [K06454]
137032086: T-cell surface glycoprotein CD4 [K06454]
ran (137018116): GTP-binding nuclear protein Ran [K07936]
pin1 (137031949): peptidyl-prolyl cis-trans isomerase NIMA-interacting 1 [K09578; EC 5.2.1.8]
map1sb (137002852): microtubule-associated protein 1 [K10429]
map1ab (137014922): microtubule-associated protein 1 [K10429]
map1sa (137027616): microtubule-associated protein 1 [K10429]
map1aa (137030317): microtubule-associated protein 1 [K10429]
map1b (137034649): microtubule-associated protein 1 [K10429]
smarcb1b (137012557): SWI/SNF-related matrix-associated actin-dependent regulator of chromatin subfamily B member 1 [K11648]
smarcb1a (137027072): SWI/SNF-related matrix-associated actin-dependent regulator of chromatin subfamily B member 1 [K11648]
ranbp2 (137036377): E3 SUMO-protein ligase RanBP2 isoform X1 [K12172; EC 2.3.2.-]
hgs (137017299): hepatocyte growth factor-regulated tyrosine kinase substrate [K12182]
tsg101a (137015481): (RefSeq) tumor susceptibility 101a [K12183]
tsg101b (137031218): (RefSeq) tumor susceptibility gene 101 protein [K12183]
chmp4ba (137011214): charged multivesicular body protein 4b [K12194]
chmp4bb (137026607): charged multivesicular body protein 4c [K12194]
chmp6b (137007352): charged multivesicular body protein 6 [K12195]
chmp6a (137009801): charged multivesicular body protein 6 [K12195]
vps4b (137002401): vacuolar protein sorting-associated protein 4B isoform X1 [K12196]
vps4a (137015276): vacuolar protein sorting-associated protein 4A [K12196]
137029107: vacuolar protein-sorting-associated protein 4 [K12196]
pdcd6ip (137037116): (RefSeq) programmed cell death 6-interacting protein isoform X1 [K12200]
xpo1b (137006114): exportin-1 isoform X1 [K14290]
xpo1a (137032096): exportin-1 [K14290]
nup153 (137037568): nuclear pore complex protein Nup153 isoform X1 [K14296]
cpsf6 (137024203): cleavage and polyadenylation specificity factor subunit 6 isoform X1 [K14398]
137004514: interferon-induced GTP-binding protein Mx-like isoform X1 [K14754]
137031609: interferon-induced GTP-binding protein MxB-like isoform X1 [K14754]
137036500: interferon-induced GTP-binding protein Mx-like isoform X1 [K14754]
supt4h1 (137034440): transcription elongation factor SPT4 [K15171]
supt5h (137004479): transcription elongation factor SPT5 [K15172]
nelfa (137030207): negative elongation factor A [K15179]
nelfb (137034263): negative elongation factor B [K15180]
nelfcd (137011694): negative elongation factor C/D [K15181]
ell2 (137012626): RNA polymerase II elongation factor ELL [K15183]
137023410: RNA polymerase II elongation factor ELL [K15183]
ell (137027754): RNA polymerase II elongation factor ELL [K15183]
aff4 (137013076): AF4/FMR2 family member 4 [K15185]
mllt1b (137002677): YEATS domain-containing protein 1/3 [K15187]
mllt1a (137026336): YEATS domain-containing protein 1/3 [K15187]
mllt3 (137029908): YEATS domain-containing protein 1/3 [K15187]
ccnt1 (137008861): cyclin T [K15188]
ccnt2b (137027651): cyclin T [K15188]
ccnt2a (137035426): cyclin T [K15188]
tnpo3 (137024382): transportin-3 isoform X1 [K15436]
bicd2b (137021435): protein bicaudal D [K18739]
bicd1a (137023258): protein bicaudal D [K18739]
137023758: protein bicaudal D [K18739]
zgc:162200 (137027264): protein bicaudal D [K18739]
bicd2a (137027404): protein bicaudal D [K18739]
samhd1a (137009024): deoxynucleoside triphosphate triphosphohydrolase SAMHD1 [K22544; EC 3.1.5.-]
psip1a (137032569): PC4 and SFRS1-interacting protein [K25057]
serinc5 (137034903): serine incorporator 5 [K25655]
mdfic (137023826): MyoD family inhibitor domain-containing protein [K27688]
